Siroheme biosynthesis in Rugamonas rubra

Class: Porphyrin-containing compound metabolism. Proteins placed by automatic annotation (unreviewed entries).

Other members. Genes: SAMN02982985_00606 (A0A1I4IJD8), SAMN02982985_01821 (A0A1I4L446), SAMN02982985_05599 (A0A1I4UCQ0)
